A KEGG organism pathway
Organism: Leptothermofonsia sichuanensis (Prokaryotes > Bacteria > Cyanobacteriota > Leptothermofonsia)
The steps and any description are KEGG's general ones. This genome's genes are matched to them by orthology.

## Reactions
- UDP-N-acetyl-alpha-D-glucosamine => UDP-N-acetyl-3-(1-carboxyvinyl)-D-glucosamine. Phosphoenolpyruvate + UDP-N-acetyl-alpha-D-glucosamine <=> UDP-N-acetyl-3-(1-carboxyvinyl)-D-glucosamine + Orthophosphate (R00660, EC 2.5.1.7). Catalysed by UDP-N-acetylglucosamine 1-carboxyvinyltransferase: murA (J5X98_09355).
- UDP-N-acetyl-3-(1-carboxyvinyl)-D-glucosamine => UDP-N-acetylmuramate. UDP-N-acetylmuramate + NAD+ <=> UDP-N-acetyl-3-(1-carboxyvinyl)-D-glucosamine + NADH + H+ (R03191, EC 1.3.1.98). Catalysed by UDP-N-acetylmuramate dehydrogenase: murB (J5X98_19775).
- UDP-N-acetylmuramate => UDP-N-acetylmuramoyl-L-alanine. ATP + UDP-N-acetylmuramate + L-Alanine <=> ADP + Orthophosphate + UDP-N-acetylmuramoyl-L-alanine (R03193, EC 6.3.2.8). Catalysed by UDP-N-acetylmuramate--alanine ligase: J5X98_19780.
- UDP-N-acetylmuramoyl-L-alanine => UDP-N-acetylmuramoyl-L-alanyl-D-glutamate. ATP + UDP-N-acetylmuramoyl-L-alanine + D-Glutamate <=> ADP + Orthophosphate + UDP-N-acetylmuramoyl-L-alanyl-D-glutamate (R02783, EC 6.3.2.9). Catalysed by UDP-N-acetylmuramoylalanine--D-glutamate ligase: J5X98_16390.
- UDP-N-acetylmuramoyl-L-alanyl-gamma-D-glutamyl-L-lysine + D-Alanyl-D-alanine => UDPMurNAc(oyl-L-Ala-D-gamma-Glu-L-Lys-D-Ala-D-Ala). ATP + UDP-N-acetylmuramoyl-L-alanyl-gamma-D-glutamyl-L-lysine + D-Alanyl-D-alanine <=> ADP + Orthophosphate + UDPMurNAc(oyl-L-Ala-D-gamma-Glu-L-Lys-D-Ala-D-Ala) (R04573, EC 6.3.2.10). Catalysed by UDP-N-acetylmuramoyl-tripeptide--D-alanyl-D-alanine ligase: J5X98_09885.
- UDPMurNAc(oyl-L-Ala-D-gamma-Glu-L-Lys-D-Ala-D-Ala) + di-trans,poly-cis-Undecaprenyl phosphate => MurAc(oyl-L-Ala-D-gamma-Glu-L-Lys-D-Ala-D-Ala)-diphospho-undecaprenol. UDPMurNAc(oyl-L-Ala-D-gamma-Glu-L-Lys-D-Ala-D-Ala) + di-trans,poly-cis-Undecaprenyl phosphate <=> UMP + MurAc(oyl-L-Ala-D-gamma-Glu-L-Lys-D-Ala-D-Ala)-diphospho-undecaprenol (R05629, EC 2.7.8.13). Catalysed by phospho-N-acetylmuramoyl-pentapeptide-transferase: J5X98_05885.
- MurAc(oyl-L-Ala-D-gamma-Glu-L-Lys-D-Ala-D-Ala)-diphospho-undecaprenol => Undecaprenyl-diphospho-N-acetylmuramoyl-(N-acetylglucosamine)-L-alanyl-gamma-D-glutamyl-L-lysyl-D-alanyl-D-alanine. MurAc(oyl-L-Ala-D-gamma-Glu-L-Lys-D-Ala-D-Ala)-diphospho-undecaprenol + UDP-N-acetyl-alpha-D-glucosamine <=> Undecaprenyl-diphospho-N-acetylmuramoyl-(N-acetylglucosamine)-L-alanyl-gamma-D-glutamyl-L-lysyl-D-alanyl-D-alanine + UDP (R05662, EC 2.4.1.227). Catalysed by UDP-N-acetylglucosamine--N-acetylmuramyl-(pentapeptide) pyrophosphoryl-undecaprenol N-acetylglucosamine transferase: murG (J5X98_21055).
- UDP-N-acetylmuramoyl-L-alanyl-D-glutamate => UDP-N-acetylmuramoyl-L-alanyl-gamma-D-glutamyl-meso-2,6-diaminopimelate. ATP + UDP-N-acetylmuramoyl-L-alanyl-D-glutamate + meso-2,6-Diaminoheptanedioate <=> ADP + Orthophosphate + UDP-N-acetylmuramoyl-L-alanyl-gamma-D-glutamyl-meso-2,6-diaminopimelate (R02788, EC 6.3.2.13). Catalysed by UDP-N-acetylmuramoyl-L-alanyl-D-glutamate--2,6-diaminopimelate ligase: J5X98_11170.
- UDP-N-acetylmuramoyl-L-alanyl-gamma-D-glutamyl-meso-2,6-diaminopimelate + D-Alanyl-D-alanine => UDP-N-acetylmuramoyl-L-alanyl-D-glutamyl-6-carboxy-L-lysyl-D-alanyl-D-alanine. ATP + UDP-N-acetylmuramoyl-L-alanyl-gamma-D-glutamyl-meso-2,6-diaminopimelate + D-Alanyl-D-alanine <=> ADP + Orthophosphate + UDP-N-acetylmuramoyl-L-alanyl-D-glutamyl-6-carboxy-L-lysyl-D-alanyl-D-alanine (R04617, EC 6.3.2.10). Catalysed by UDP-N-acetylmuramoyl-tripeptide--D-alanyl-D-alanine ligase: J5X98_09885.
- UDP-N-acetylmuramoyl-L-alanyl-D-glutamyl-6-carboxy-L-lysyl-D-alanyl-D-alanine + di-trans,poly-cis-Undecaprenyl phosphate => Undecaprenyl-diphospho-N-acetylmuramoyl-L-alanyl-D-glutamyl-meso-2,6-diaminopimeloyl-D-alanyl-D-alanine. UDP-N-acetylmuramoyl-L-alanyl-D-glutamyl-6-carboxy-L-lysyl-D-alanyl-D-alanine + di-trans,poly-cis-Undecaprenyl phosphate <=> UMP + Undecaprenyl-diphospho-N-acetylmuramoyl-L-alanyl-D-glutamyl-meso-2,6-diaminopimeloyl-D-alanyl-D-alanine (R05630, EC 2.7.8.13). Catalysed by phospho-N-acetylmuramoyl-pentapeptide-transferase: J5X98_05885.
- Undecaprenyl-diphospho-N-acetylmuramoyl-L-alanyl-D-glutamyl-meso-2,6-diaminopimeloyl-D-alanyl-D-alanine => Undecaprenyl-diphospho-N-acetylmuramoyl-(N-acetylglucosamine)-L-alanyl-D-glutamyl-meso-2,6-diaminopimeloyl-D-alanyl-D-alanine. Undecaprenyl-diphospho-N-acetylmuramoyl-L-alanyl-D-glutamyl-meso-2,6-diaminopimeloyl-D-alanyl-D-alanine + UDP-N-acetyl-alpha-D-glucosamine <=> Undecaprenyl-diphospho-N-acetylmuramoyl-(N-acetylglucosamine)-L-alanyl-D-glutamyl-meso-2,6-diaminopimeloyl-D-alanyl-D-alanine + UDP (R05032, EC 2.4.1.227). Catalysed by UDP-N-acetylglucosamine--N-acetylmuramyl-(pentapeptide) pyrophosphoryl-undecaprenol N-acetylglucosamine transferase: murG.
- UDP-N-acetyl-3-(1-carboxyvinyl)-D-glucosamine => UDP-N-acetylmuramate. UDP-N-acetylmuramate + NADP+ <=> UDP-N-acetyl-3-(1-carboxyvinyl)-D-glucosamine + NADPH + H+ (R03192, EC 1.3.1.98). Catalysed by UDP-N-acetylmuramate dehydrogenase: murB.
- D-Alanine <=> D-Alanyl-D-alanine. ATP + 2 D-Alanine <=> ADP + Orthophosphate + D-Alanyl-D-alanine (R01150, EC 6.3.2.4). Catalysed by D-alanine-D-alanine ligase: J5X98_09420.
- trans,trans-Farnesyl diphosphate => di-trans,poly-cis-Undecaprenyl diphosphate. trans,trans-Farnesyl diphosphate + 8 Isopentenyl diphosphate <=> di-trans,poly-cis-Undecaprenyl diphosphate + 8 Diphosphate (R06447, EC 2.5.1.31). Catalysed by undecaprenyl diphosphate synthase: uppS (J5X98_11915).
- di-trans,poly-cis-Undecaprenyl diphosphate => di-trans,poly-cis-Undecaprenyl phosphate. di-trans,poly-cis-Undecaprenyl diphosphate + H2O <=> di-trans,poly-cis-Undecaprenyl phosphate + Orthophosphate (R05627, EC 3.6.1.27). Catalysed by undecaprenyl-diphosphatase: J5X98_06075.

## Other genes on the map
- J5X98_15780: penicillin-binding protein 1A [K05366; EC 2.4.99.28, 3.4.16.4]
- pbpC (J5X98_10900): penicillin-binding protein 1C [K05367; EC 2.4.99.28]
- mrdA (J5X98_05285): penicillin-binding protein 2 [K05515; EC 3.4.16.4]
- J5X98_18805: penicillin-binding protein 2 [K03587; EC 3.4.16.4]
- dacB (J5X98_11875): D-alanyl-D-alanine carboxypeptidase/D-alanyl-D-alanine-endopeptidase [K07259; EC 3.4.16.4, 3.4.21.-]
- J5X98_26255: D-alanyl-D-alanine carboxypeptidase family protein [K07260; EC 3.4.17.14]

Name of this pathway: Peptidoglycan biosynthesis - Leptothermofonsia sichuanensis
KEGG pathway lsk00550
Class: Metabolism > Glycan biosynthesis and metabolism
